Phospholipid metabolism in Mycolicibacterium psychrotolerans

Class: Lipid metabolism. Proteins placed by automatic annotation (unreviewed entries).

Other members. Genes: MPSYJ_36730 (A0A7I7MED2), pgsA_2 (MPSYJ_42890, A0A7I7MF69)
